AGORA2 Bradyrhizobium japonicum USDA 110: Exchange/demand reaction
Organism: Bradyrhizobium japonicum USDA 110
153 reactions and 109 genes.

reaction | equation | compartment | EC | gene rule | PMID
Demand for ATP, Cytosolic | ATP + H2O => ADP + H+ + phosphate | cytosol | - | - | -
DNA replication | => DNA replication | cytosol | - | AAV28_RS19220 and AAV28_RS29770 and gyrB [AAV28_RS00950] and AAV28_RS37610 and ligA [AAV28_RS29925] and parE [AAV28_RS18315] and unknown gene and dnaA [AAV28_RS00985] and unknown genes and (AAV28_RS20215 or AAV28_RS40950) and holA [AAV28_RS41660] and AAV28_RS20485 and dnaE [AAV28_RS21070] and dnaN [AAV28_RS00980] and unknown gene and smc [AAV28_RS08915] and scpB [AAV28_RS20480] and (AAV28_RS21755 or AAV28_RS19775 or ligD [AAV28_RS37205] or AAV28_RS44785 or AAV28_RS22690) and parC [AAV28_RS22075] and AAV28_RS40720 and gyrA [AAV28_RS20205] and dnaG [AAV28_RS33800] | -
Protein biosynthesis | => Protein biosynthesis | cytosol | - | serS [AAV28_RS20460] and rpsN [AAV28_RS23745] and rplF [AAV28_RS23735] and ykgO [AAV28_RS34790] and rplO [AAV28_RS23715] and AAV28_RS23800 and rplS [AAV28_RS40935] and rplB [AAV28_RS23795] and tyrS [AAV28_RS18180] and gltX [AAV28_RS20930] and rplD [AAV28_RS23805] and rpmC [AAV28_RS23770] and rpmH [AAV28_RS37510] and rpmB [AAV28_RS39310] and rplQ [AAV28_RS23685] and rpsK [AAV28_RS23695] and rplA [AAV28_RS23880] and rpsI [AAV28_RS21590] and rplT [AAV28_RS00375] and rpsE [AAV28_RS23725] and rpsG [AAV28_RS23830] and rpsP [AAV28_RS40910] and rpsO [AAV28_RS00750] and (rpsU [AAV28_RS32605] or rpsU [AAV28_RS40310]) and (AAV28_RS06195 or ileS [AAV28_RS34460]) and glyS [AAV28_RS09130] and rpmD [AAV28_RS23720] and rplC [AAV28_RS23810] and rplJ [AAV28_RS23870] and AAV28_RS09125 and rplI [AAV28_RS16890] and AAV28_RS18995 and rpsS [AAV28_RS23790] and rpsT [AAV28_RS00990] and rplU [AAV28_RS40595] and rplE [AAV28_RS23750] and unknown gene and leuS [AAV28_RS41650] and rplV [AAV28_RS23785] and hisS [AAV28_RS34340] and AAV28_RS21045 and rpsJ [AAV28_RS23815] and metG [AAV28_RS19215] and gatC [AAV28_RS22235] and unknown gene and pheT [AAV28_RS00360] and rplX [AAV28_RS23755] and rplL [AAV28_RS23865] and rpsF [AAV28_RS16905] and rpsH [AAV28_RS23740] and rpsL [AAV28_RS23835] and rpsM [AAV28_RS23700] and pheS [AAV28_RS00365] and tilS [AAV28_RS32750] and rplP [AAV28_RS23775] and rpsR [AAV28_RS16900] and (AAV28_RS14950 or fmt [AAV28_RS37570]) and rplM [AAV28_RS21595] and rplR [AAV28_RS23730] and rpmG [AAV28_RS22375] and rplN [AAV28_RS23760] and gatA [AAV28_RS22225] and alaS [AAV28_RS25655] and rpmI [AAV28_RS00380] and rpsD [AAV28_RS25440] and thrS [AAV28_RS24555] and gatB [AAV28_RS22215] and cysS [AAV28_RS15420] and AAV28_RS43750 and rpmF [AAV28_RS01570] and rpmE [AAV28_RS04460] and unknown gene and rpsC [AAV28_RS23780] and rpsQ [AAV28_RS23765] and aspS [AAV28_RS17230] and rpmA [AAV28_RS40600] and trpS [AAV28_RS00860] | -
RNA transcription | => RNA transcription | cytosol | - | nusA [AAV28_RS00775] and unknown genes and trmD [AAV28_RS40930] and rnpA [AAV28_RS37515] and unknown gene and AAV28_RS23690 and AAV28_RS08780 and rpoD [AAV28_RS33795] and rpoC [AAV28_RS23855] and unknown gene and rpoB [AAV28_RS23860] and rnc [AAV28_RS22100] | -
Boundary reactions, cytosol, leaves the system: 4-Hydroxy-benzyl alcohol; 5-deoxyribose; S-Adenosyl-4-methylthio-2-oxobutanoate; Biotin; 5-Deoxyadenosine; [ThiS protein].
Boundary reactions, extracellular space, both ways: (S)-propane-1,2-diol; 2-Hydroxyphenylacetate; 5-Fluorouracil; Malonate; L-cysteate(1-); Acetate; N-acetyl-D-glucosamine; 2-Oxoglutarate; L-alanyl-L-aspartate; L-alanyl-L-glutamine; L-alanyl-L-glutamate; L-alanylglycine; L-alanyl-L-histidine; L-alanyl-L-leucine; L-alanyl-L-threonine; Allantoin; D-Arabinose; L-arabinose; Arbutin; L-arginine; arsenite; arsenate; L-aspartate; Biotin; butanesulfonate; benzoate; Benzamide; calcium(2+); Cob(I)alamin; Cadmium; L-cysteinylglycine; Citrate; Chloride; Carbon dioxide; Co2+; cytosine; Cu2+; 2,3-dihydroxicinnamic acid; 3-(2,3-Dihydroxyphenyl)propanoate; Diacetyl; ethanesulfonate; 5-Fluorocytosine; Fe2+; Fe3+; Folate; D-Fructose; L-fucose; Fumarate; D-Galactose; D-Galactarate; galactitol; D-Glucosamine; glycolaldehyde; D-glucose; D-glucarate(2-); L-glutamine; L-glutamate; Glycyl-L-asparagine; Glycyl-L-aspartate; Glycerol; Glycerol 3-phosphate; Gly-Cys; Glycyl-L-glutamine; Glycyl-L-glutamate; Glycylleucine; Glycyl-L-methionine; Glycylphenylalanine; Glycylproline; Glycyl-L-tyrosine; proton; Water; hexanesulfonate; Hg2+; L-histidine; Hypoxanthine; L-isoleucine; Isethionic acid; potassium; L-lactate; L-leucine; L-lysine; L-malate; Maltose; Maltohexaose; maltotriose; D-Mannose; D-Methionine; L-methionine; L-methionyl-L-alanine; L-methionine-R-sulfoxide; L-Methionine Sulfoxide; magnesium; Mn2+; D-Mannitol; 3-(n-Morpholino)Propanesulfonic Acid; Menaquinone 8; methanesulfonate; Nitrogen; Nitrous oxide; Sodium; Nicotinate; Ammonium; nickel; Nitric oxide; Nitrite; Nitrate; O2; Ornithine; oxalate(2-); Lead; Protoheme; hydrogenphosphate; Pimelate; Diphosphate; Phenylpropanoate; L-proline; Putrescine; D-ribose; Riboflavin; L-Rhamnose; Salicin; D-glucitol; L-serine; sulfate; Spermidine; starch, structure 1 (1,6-{7[1,4-Glc], 4[1,4-Glc]}); starch, structure 2 (1,6-{2[1,4-Glc], [1,4-Glc]}); Succinate; Sucrose; sulfoacetate; Taurine; Thiamin; Trehalose; thiosulfate(2-); uracil; L-valine; Xanthine; aldehydo-D-xylose; Zinc.
Boundary reactions, cytosol, both ways: Produced biomass; Peptidoglycan polymer (n-1 subunits); Sulfur; Thiocarboxy-[ThiS protein].